Organism: Lentisphaeria bacterium, genome GCA_022009855.1 (Other_Bacteria); 8 of 10 orthologous groups of one pathway present.

- PyrB, Asparta (COG0540; Hte carbamoyltransferase, catalytic subunit): L6W00_25150 (UKI31093.1, 308 aa)
- AllB, Dihydroorotase (COG0044; EC 3.5.2.3): L6W00_25155 (UKI31094.1, 422 aa)
  (S)-dihydroorotate + H2O = N-carbamoyl-L-aspartate + H(+)
- PyrD, Dihydroorotate dehydrogenase (COG0167; EC 1.3.5.2): L6W00_11315 (UKI33935.1, 306 aa)
  (S)-dihydroorotate + a quinone = orotate + a quinol
- PyrE, Orotate phosphoribosyltransferase (COG0461; EC 2.4.2.10): L6W00_12440 (UKI34127.1, 188 aa)
  orotidine 5'-phosphate + diphosphate = orotate + 5-phospho-alpha-D-ribose 1-diphosphate
- PyrF, Orotidine-5'-phosphate decarboxylase (COG0284; EC 4.1.1.23): L6W00_03075 (UKI32573.1, 267 aa)
  orotidine 5'-phosphate + H(+) = UMP + CO2
- Adk, Adenylate kinase (COG0563; EC 2.7.4.3): L6W00_06000 (UKI34646.1, 198 aa), L6W00_29015 (UKI31724.1, 171 aa)
  AMP + ATP = 2 ADP
- Ndk, Nucleoside diphosphate kinase (COG0105; EC 2.7.4.6): L6W00_07605 (UKI33318.1, 398 aa)
  (1) a ribonucleoside 5'-diphosphate + ATP = a ribonucleoside 5'-triphosphate + ADP. (2) a 2'-deoxyribonucleoside 5'-diphosphate + ATP = a 2'-deoxyribonucleoside 5'-triphosphate + ADP
- PyrG, CTP synthase (UTP-ammonia lyase) (COG0504; EC 6.3.4.2): L6W00_30050 (UKI31890.1, 535 aa)
  UTP + L-glutamine + ATP + H2O = CTP + L-glutamate + ADP + phosphate + 2 H(+)
Not found in this genome: PyrC (COG0418), PyrH (COG0528)

Pathway or system: Pyrimidine biosynthesis.
